Tryptophan catabolism

Organism: Gallus gallus
Source: Reactome R-GGA-71240; GO: L-tryptophan catabolic process (GO:0006569)

Inferred computationally, by protein orthology, from the curated human pathway; names of forms and residue numbers follow that pathway's proteins.

Parent pathway: Amino acid and derivative metabolism

PMID: 1772073

Steps, following the curated links (steps without a link are placed after those that make their inputs):

1. kynurenine + O2 + NADPH + H+ => 3-hydroxykynurenine + NADP+ + H2O
Equation: NADPH + O2 + H+ + L-KYN → 3HKYN + H2O + NADP+
Takes place in: cytosol
Enzyme or catalyst: KMO [mitochondrial outer membrane], kynurenine 3-monooxygenase activity (EC 1.14.13.9)
Where:
  L-KYN = L-kynurenine zwitterion
  3HKYN = 3-hydroxy-L-kynurenine zwitterion
PMID: 4291901, 10672018
Followed by: step 2, step 4

2. 3-hydroxykynurenine + H2O => 3-hydroxyanthranilate + alanine + H+
Equation: 3HKYN + H2O → H+ + 3HAA + L-Ala
Takes place in: cytosol
Enzyme or catalyst: KYNU dimer, kynureninase activity (EC 3.7.1.3)
Where:
  3HAA = 3-hydroxyanthranilate
  L-Ala = L-alanine zwitterion
  KYNU dimer = complex of 2 PXLP-KYNU
  PXLP-KYNU: with N6-pyridoxal phosphate-L-lysine at 276
PMID: 9180257
Followed by: step 3

3. 3-hydroxyanthranilate + O2 => 2-amino-3-carboxymuconate semialdehyde
Equation: O2 + 3HAA → ACS
Takes place in: cytosol
Enzyme or catalyst: HAAO, 3-hydroxyanthranilate 3,4-dioxygenase activity (EC 1.13.11.6)
Where:
  ACS = cis,cis-2-ammonio-3-(3-oxoprop-1-enyl)but-2-enedioate(1-)
  HAAO (as a complex) = complex of HAAO, Fe2+
PMID: 7514594

4. AADAT transaminates 3HKYN to xanthurenate
Equation: glyoxylate + 3HKYN → xanthurenate + H2O + L-glycine
Takes place in: cytosol
Enzyme or catalyst: AADAT dimer, transaminase activity (EC 2.6.1)
Where:
  L-glycine = glycine zwitterion
  AADAT dimer = complex of 2 PXLP-AADAT
  PXLP-AADAT: with N6-pyridoxal phosphate-L-lysine at 263
PMID: 18620547, 29031603, 15880762

5. L-tryptophan(in) = L-tryptophan(out)
Equation: L-Trp [extracellular region] → L-Trp [cytosol]
Enzyme or catalyst: SLC36A4 [plasma membrane], L-tryptophan transmembrane transporter activity
Where:
  L-Trp = L-tryptophan zwitterion
PMID: 21097500, 23478338
Followed by: step 6, step 7

6. IDO2 dioxygenates L-Trp to NFK
Equation: O2 + L-Trp → NFK
Takes place in: cytosol
Enzyme or catalyst: IDO2, L-tryptophan 2,3-dioxygenase activity (EC 1.13.11.11)
Where:
  NFK = N-formyl-L-kynurenine zwitterion
  IDO2 (as a complex) = complex of ferroheme, IDO2
  ferroheme = ferroheme b(2-)
PMID: 17671174

7. TDO tetramer dioxygenates L-Trp to NFK
Equation: O2 + L-Trp → NFK
Takes place in: cytosol
Enzyme or catalyst: TDO2 tetramer, L-tryptophan 2,3-dioxygenase activity (EC 1.13.11.11)
Where:
  TDO2 tetramer = complex of 2 ferroheme, 4 TDO2
PMID: 1907934, 8666386, 11469796

8. PXLP-KYAT1 dimer transaminates L-KYN to KYNA
Equation: 2OG + L-KYN → L-Glu + KYNA + H2O
Takes place in: cytosol
Enzyme or catalyst: PXLP-KYAT1 dimer, L-kynurenine:2-oxoglutarate transaminase activity (EC 2.6.1.7)
Inhibitors (-): L-Phe | I3LACT, I3PROPA
Where:
  2OG = 2-oxoglutarate(2-)
  L-Glu = L-glutamate(1-)
  KYNA = kynurenate
  PXLP-KYAT1 dimer = complex of 2 PXLP-K247-KYAT1
  PXLP-K247-KYAT1: with N6-pyridoxal phosphate-L-lysine at 247
  L-Phe = L-phenylalanine zwitterion
  I3LACT, I3PROPA = any of I3LACT, I3PROPA
  I3LACT = (R)-indole-3-lactic acid
  I3PROPA = 3-(1H-indol-3-yl)propanoic acid
PMID: 13069505, 7883047, 15364907, 19338303, 8294935

9. kynurenine + 2-oxoglutarate => 4-(2-aminophenyl)-2,4-dioxobutanoic acid + glutamate
Equation: L-KYN + 2OG → Glu + APDBA
Takes place in: mitochondrial matrix
Enzyme or catalyst: AADAT dimer, L-kynurenine:2-oxoglutarate transaminase activity (EC 2.6.1.7)
Where:
  Glu = L-glutamate(1-)
  APDBA = 4-(2-aminophenyl)-2,4-dioxobutanoate
PMID: 13069505, 18056995

Members (8): AADAT, HAAO, IDO2, KMO, KYAT1, KYNU, SLC36A4, TDO2